7,8-dihydroneopterin triphosphate biosynthesis in Protaetiibacter intestinalis

Class: Cofactor biosynthesis. Proteins placed by automatic annotation (unreviewed entries).

Sub-pathway: 7,8-dihydroneopterin triphosphate from GTP
Step 1 of 1: GTP cyclohydrolase I (EC 3.5.4.16). Genes: folE (D7I47_04985, A0A387B5J0)
  GTP + H2O = 7,8-dihydroneopterin 3'-triphosphate + formate + H(+) [RHEA:17473]
